A KEGG organism pathway
Organism: Paramormyrops kingsleyae (Eukaryotes > Animals > Fishes > other Teleostei) (part 2 of 2)
The steps and any description are KEGG's general ones. This genome's genes are matched to them by orthology.

[Genes]
  cacna1c (111843125): voltage-dependent L-type calcium channel subunit alpha-1C [K04850]
  cacna1ia (111843189): voltage-dependent T-type calcium channel subunit alpha-1I-like [K04856]
  111843200: voltage-dependent calcium channel gamma-4 subunit-like [K04869]
  111843225: protein kinase C alpha type-like isoform X1 [K02677; EC 2.7.11.13]
  cacna1aa (111843226): voltage-dependent P\/Q-type calcium channel subunit alpha-1A-like [K04344]
  bdnf (111843262): brain-derived neurotrophic factor-like isoform X1 [K04355]
  111843273: guanine nucleotide-binding protein G(I)/G(S)/G(O) subunit gamma-12 [K04347]
  111843291: voltage-dependent calcium channel gamma-1 subunit-like [K04866]
  111843309: platelet-derived growth factor subunit A-like isoform X1 [K04359]
  rac2 (111843315): Ras-related C3 botulinum toxin substrate 2 [K07860]
  111843522: nuclear factor of activated T-cells, cytoplasmic 3-like [K17333]
  rasgrf1 (111843577): Ras-specific guanine nucleotide-releasing factor 1 [K04349]
  fgfr1b (111843816): fibroblast growth factor receptor 1-A-like isoform X1 [K04362; EC 2.7.10.1]
  angpt1 (111843993): angiopoietin-1 [K05465]
  taok3a (111844168): serine/threonine-protein kinase TAO3 [K04429; EC 2.7.11.1]
  111844188: voltage-dependent calcium channel gamma-8 subunit-like [K04873]
  fgfr3 (111844207): fibroblast growth factor receptor 3 isoform X1 [K05094; EC 2.7.10.1]
  111844324: Ras-related protein Rap-1B [K07836]
  111844398: proto-oncogene c-Fos-like [K04379]
  111844437: transforming growth factor beta-3-like [K13377]
  111844442: protein phosphatase 1A isoform X1 [K04457; EC 3.1.3.16]
  111844443: proto-oncogene c-Fos-like [K04379]
  vegfaa (111844528): vascular endothelial growth factor A-A-like isoform X1 [K05448]
  gadd45b (111844594): growth arrest and DNA damage-inducible protein GADD45 beta [K04402]
  cacna1ea (111844635): voltage-dependent R-type calcium channel subunit alpha-1E isoform X1 [K04852]
  map3k12 (111844712): mitogen-activated protein kinase kinase kinase 12-like [K04423; EC 2.7.11.25]
  araf (111844715): serine/threonine-protein kinase A-Raf [K08845; EC 2.7.11.1]
  111844750: tyrosine-protein phosphatase non-receptor type 7-like isoform X1 [K18019; EC 3.1.3.48]
  ppm1na (111844835): protein phosphatase 1A-like [K04457; EC 3.1.3.16]
  relb (111844863): transcription factor RelB isoform X1 [K09253]
  map3k10 (111844900): mitogen-activated protein kinase kinase kinase 10 isoform X1 [K04418; EC 2.7.11.25]
  fgf7 (111844970): fibroblast growth factor 7-like [K04358]
  igf1rb (111845000): insulin-like growth factor 1 receptor [K05087; EC 2.7.10.1]
  stk3 (111845084): serine/threonine-protein kinase 3 [K04412]
  dusp3a (111845122): dual specificity protein phosphatase 3 [K17614; EC 3.1.3.16, 3.1.3.48]
  111845227: artemin-like [K25416]
  atf4a (111845249): cyclic AMP-dependent transcription factor ATF-4-like [K04374]
  pdgfba (111845270): uncharacterized protein LOC111845270 [K17386]
  cacna1a (111845281): voltage-dependent P/Q-type calcium channel subunit alpha-1A isoform X1 [K04344]
  fgf20b (111845370): fibroblast growth factor 20-like [K04358]
  111845481: guanine nucleotide-binding protein subunit alpha-12 [K04346]
  111845521: protein kinase C beta type isoform X1 [K19662; EC 2.7.11.13]
  cacna1h (111845539): voltage-dependent T-type calcium channel subunit alpha-1H isoform X1 [K04855]
  cacng3 (111845558): voltage-dependent calcium channel gamma-3 subunit [K04868]
  map2k1 (111845607): dual specificity mitogen-activated protein kinase kinase 1 [K04368; EC 2.7.12.2]
  map2k5 (111845610): dual specificity mitogen-activated protein kinase kinase 5 [K04463; EC 2.7.12.2]
  kras (111845660): GTPase KRas isoform X1 [K07827]
  mapk11 (111845666): mitogen-activated protein kinase 11-like isoform X1 [K04441; EC 2.7.11.24]
  mapk12a (111845679): mitogen-activated protein kinase 12-like [K04441; EC 2.7.11.24]
  igf1ra (111845734): insulin-like growth factor 1 receptor isoform X1 [K05087; EC 2.7.10.1]
  vegfc (111845763): vascular endothelial growth factor C isoform X1 [K05449]
  111845775: nuclear factor of activated T-cells, cytoplasmic 1-like isoform X1 [K04446]
  111845778: fibroblast growth factor 18-like [K04358]
  egfra (111845900): epidermal growth factor receptor-like isoform X1 [K04361; EC 2.7.10.1]
  artnb (111846015): artemin-like [K25415]
  mapk8ip2 (111846144): C-Jun-amino-terminal kinase-interacting protein 2 isoform X1 [K04435]
  hgf (111846155): hepatocyte growth factor [K05460]
  cacna2d1 (111846161): voltage-dependent calcium channel subunit alpha-2/delta-1 [K04858]
  mycb (111846207): transcriptional regulator Myc-2-like [K04377]
  arrb2b (111846337): beta-arrestin-2 [K04439]
  fgf16 (111846342): fibroblast growth factor 16 isoform X1 [K04358]
  111846386: platelet-derived growth factor subunit B-like isoform X1 [K17386]
  gadd45a (111846472): growth arrest and DNA damage-inducible protein GADD45 alpha [K04402]
  gng12a (111846473): guanine nucleotide-binding protein G(I)/G(S)/G(O) subunit gamma-12 [K04347]
  igf1 (111846569): LOW QUALITY PROTEIN: insulin-like growth factor I [K05459]
  111846686: fibroblast growth factor 7-like [K04358]
  111846987: neurotrophin-3-like isoform X1 [K04356]
  dusp16 (111847020): dual specificity protein phosphatase 16 [K04459; EC 3.1.3.16, 3.1.3.48]
  111847396: MAP kinase-interacting serine\/threonine-protein kinase 2-like isoform X1 [K04372; EC 2.7.11.1]
  111847400: serine\/threonine-protein kinase PAK 2-like [K04410; EC 2.7.11.1]
  111847460: TNF receptor-associated factor 2-like [K03173; EC 2.3.2.27]
  111847550: transcription factor AP-1-like [K04448]
  111847562: insulin receptor-like [K04527; EC 2.7.10.1]
  nrtn (111847607): neurturin [K25414]
  111847625: voltage-dependent R-type calcium channel subunit alpha-1E-like isoform X1 [K04852]
  prkacbb (111847642): cAMP-dependent protein kinase catalytic subunit beta isoform X1 [K04345; EC 2.7.11.11]
  map2k3 (111847733): dual specificity mitogen-activated protein kinase kinase 3 isoform X1 [K04432; EC 2.7.12.2]
  111847734: mitogen-activated protein kinase 8 interacting protein 3 [K04436]
  cacng5 (111847800): voltage-dependent calcium channel gamma-5 subunit [K04870]
  111847817: voltage-dependent L-type calcium channel subunit alpha-1D-like [K04853]
  111847950: fibroblast growth factor receptor 4-like [K05095; EC 2.7.10.1]
  cacng4 (111848299): voltage-dependent calcium channel gamma-4 subunit [K04869]
  111848312: voltage-dependent calcium channel gamma-1 subunit-like [K04866]
  111848341: protein phosphatase 1B-like isoform X1 [K04461; EC 3.1.3.16]
  111848368: mitogen-activated protein kinase 8 isoform X1 [K04440; EC 2.7.11.24]
  map2k6 (111848425): dual specificity mitogen-activated protein kinase kinase 6 isoform X1 [K04433; EC 2.7.12.2]
  rac3 (111848451): ras-related C3 botulinum toxin substrate 3 [K07861]
  111848470: nuclear factor NF-kappa-B p100 subunit-like [K04469]
  dusp5 (111848526): dual specificity protein phosphatase 5 isoform X1 [K04459; EC 3.1.3.16, 3.1.3.48]
  tgfa (111848546): protransforming growth factor alpha isoform X1 [K08774]
  111848567: interleukin-1 beta-like [K04519]
  fgf5 (111848574): fibroblast growth factor 5 isoform X1 [K04358]
  111848593: TNF receptor-associated factor 2-like [K03173; EC 2.3.2.27]
  prkcaa (111848649): protein kinase C alpha type isoform X1 [K02677; EC 2.7.11.13]
  ppp3ca (111848699): serine/threonine-protein phosphatase 2B catalytic subunit alpha isoform isoform X1 [K04348; EC 3.1.3.16]
  cacna2d2a (111848782): voltage-dependent calcium channel subunit alpha-2/delta-2 isoform X1 [K04859]
  111848885: mitogen-activated protein kinase kinase kinase 5-like [K04426; EC 2.7.11.25]
  ret (111848989): proto-oncogene tyrosine-protein kinase receptor Ret isoform X1 [K05126; EC 2.7.10.1]
  rasgrp3 (111849035): ras guanyl-releasing protein 3 isoform X1 [K12362]
  111849138: voltage-dependent calcium channel gamma-3 subunit-like [K04868]
  prkaca (111849218): cAMP-dependent protein kinase catalytic subunit alpha isoform X1 [K04345; EC 2.7.11.11]
  111849289: protein kinase C beta type isoform X1 [K19662; EC 2.7.11.13]
  egf (111849374): pro-epidermal growth factor isoform X1 [K04357]
  lamtor3 (111849376): ragulator complex protein LAMTOR3 [K04370]
  111849456: Ras-related protein M-Ras [K07831]
  rasa2 (111849521): Ras GTPase-activating protein 2 [K08053]
  111849744: mitogen-activated protein kinase kinase kinase 3-like isoform X1 [K04421; EC 2.7.11.25]
  111849849: serine\/threonine-protein phosphatase 2B catalytic subunit gamma isoform-like isoform X1 [K04348; EC 3.1.3.16]
  111849899: heat shock protein beta-1-like [K04455]
  pdgfra (111850064): platelet-derived growth factor receptor alpha-like [K04363; EC 2.7.10.1]
  kita (111850065): mast/stem cell growth factor receptor Kit isoform X1 [K05091; EC 2.7.10.1]
  map3k8 (111850109): mitogen-activated protein kinase kinase kinase 8 isoform X1 [K04415; EC 2.7.11.25]
  111850116: vascular endothelial growth factor C-like isoform X1 [K05449]
  kdr (111850117): vascular endothelial growth factor receptor 2 isoform X1 [K05098; EC 2.7.10.1]
  rasgrf2b (111850307): Ras-specific guanine nucleotide-releasing factor 2 [K12326]
  mapk8a (111850356): mitogen-activated protein kinase 8 isoform X1 [K04440; EC 2.7.11.24]
  nradd (111850420): tumor necrosis factor receptor superfamily member 16-like [K02583]
  csf1rb (111850485): macrophage colony-stimulating factor 1 receptor-like [K05090; EC 2.7.10.1]
  111850518: brain-derived neurotrophic factor-like isoform X1 [K04355]
  mapkapk5 (111850582): MAP kinase-activated protein kinase 5 isoform X1 [K04442; EC 2.7.11.1]
  tp53 (111850623): cellular tumor antigen p53 isoform X1 [K04451]
  111850633: RAC-beta serine\/threonine-protein kinase isoform X1 [K04456; EC 2.7.11.1]
  ppp3r1 (111850760): calcineurin subunit B type 1 [K06268]
  mapk9 (111850762): mitogen-activated protein kinase 9-like [K04440; EC 2.7.11.24]
  ins (111850821): insulin isoform X1 [K04526]
  ppm1aa (111851037): protein phosphatase 1A-like isoform X1 [K04457; EC 3.1.3.16]
  rap1aa (111851087): ras-related protein Rap-1A [K04353]
  111851225: fibroblast growth factor 6-like [K04358]
  rap1b (111851234): ras-related protein Rap-1b [K07836]
  111851387: TGF-beta receptor type-1-like [K04674; EC 2.7.11.30]
  111851431: BDNF\/NT-3 growth factors receptor-like [K04360; EC 2.7.10.1]
  il1b (111851454): interleukin-1 beta-like [K04519]
  111851484: ephrin-A5-like [K05462]
  ptprr (111851536): receptor-type tyrosine-protein phosphatase R isoform X1 [K04458; EC 3.1.3.48]
  vegfab (111851553): vascular endothelial growth factor A isoform X1 [K05448]
  tgfb2 (111851556): transforming growth factor beta-2 [K13376]
  111851594: receptor tyrosine-protein kinase erbB-4-like isoform X1 [K05085; EC 2.7.10.1]
  cacnb4a (111851740): voltage-dependent L-type calcium channel subunit beta-4 isoform X1 [K04865]
  mras (111851762): ras-related protein M-Ras [K07831]
  111851785: C-crk adapter molecule crk [K04438]
  fgf3 (111851847): fibroblast growth factor 3 [K04358]
  tradd (111851901): tumor necrosis factor receptor type 1-associated DEATH domain protein [K03171]
  111851956: fibroblast growth factor 4B-like [K04358]
  fgf19 (111851964): fibroblast growth factor 19 [K22603]
  111851979: mitogen-activated protein kinase kinase kinase 11-like [K04419; EC 2.7.11.25]
  111851985: LOW QUALITY PROTEIN: RAS guanyl-releasing protein 2-like [K12361]
  111851986: putative transcription factor p65 homolog [K04735]
  rps6ka5 (111852024): ribosomal protein S6 kinase alpha-5-like [K04445; EC 2.7.11.1]
  111852228: receptor tyrosine-protein kinase erbB-4-like [K05085; EC 2.7.10.1]
  nfatc1 (111852343): nuclear factor of activated T-cells, cytoplasmic 1 isoform X1 [K04446]
  akt3a (111852355): RAC-gamma serine/threonine-protein kinase [K04456; EC 2.7.11.1]
  111852373: proto-oncogene c-Fos-like [K04379]
  tgfb3 (111852442): transforming growth factor beta-3 [K13377]
  pgfb (111852514): placenta growth factor [K16859]
  111852518: proto-oncogene c-Fos-like isoform X1 [K04379]
  111852528: voltage-dependent calcium channel subunit alpha-2\/delta-3-like isoform X1 [K04860]
  111852542: voltage-dependent L-type calcium channel subunit alpha-1D-like isoform X1 [K04851]
  111852554: voltage-dependent L-type calcium channel subunit beta-2-like [K04863]
  mapk10 (111852585): mitogen-activated protein kinase 10 isoform X1 [K04440; EC 2.7.11.24]
  angpt2a (111852799): angiopoietin-2 [K05466]
  rps6ka2 (111852832): ribosomal protein S6 kinase alpha-2 [K04373; EC 2.7.11.1]
  111852859: mitogen-activated protein kinase kinase kinase 3-like [K04421; EC 2.7.11.25]
  ngfra (111852889): tumor necrosis factor receptor superfamily member 16-like isoform X1 [K02583]
  111852918: arrestin red cell-like [K04439]
  ppp3cb (111853026): serine\/threonine-protein phosphatase 2B catalytic subunit alpha isoform-like isoform X1 [K04348; EC 3.1.3.16]
  111853263: guanine nucleotide-binding protein subunit alpha-12 [K04346]
  prkcg (111853291): protein kinase C alpha type-like [K19663; EC 2.7.11.13]
  cacng7b (111853300): voltage-dependent calcium channel gamma-7 subunit-like [K04872]
  cacng8b (111853324): voltage-dependent calcium channel gamma-4 subunit-like isoform X1 [K04873]
  cacng6b (111853326): voltage-dependent calcium channel gamma-6 subunit [K04871]
  111853403: ephrin type-A receptor 2-like isoform X1 [K05103; EC 2.7.10.1]
  map3k4 (111853413): mitogen-activated protein kinase kinase kinase 4 isoform X1 [K04428; EC 2.7.11.25]
  111853509: high affinity nerve growth factor receptor-like isoform X1 [K03176; EC 2.7.10.1]
  daxx (111853530): death domain-associated protein 6 isoform X1 [K02308]
  casp3a (111853593): caspase-3 [K02187; EC 3.4.22.56]
  fgf20a (111853601): fibroblast growth factor 20 [K04358]
  fas (111853643): tumor necrosis factor receptor superfamily member 6 [K04390]
  111853849: ras-related C3 botulinum toxin substrate 1-like isoform X1 [K04392]
  111853850: ras-related C3 botulinum toxin substrate 1-like [K04392]
  mapk13 (111853904): mitogen-activated protein kinase 13-like [K04441; EC 2.7.11.24]
  nras (111853914): GTPase NRas [K07828]
  111853915: ephrin type-A receptor 2-like isoform X1 [K05103; EC 2.7.10.1]
  111853948: nuclear factor NF-kappa-B p105 subunit-like [K02580]
  111853966: mitogen-activated protein kinase kinase kinase 21-like isoform X1 [K17534; EC 2.7.11.25]
  111853984: voltage-dependent N-type calcium channel subunit alpha-1B-like [K04849]
  map3k21 (111854004): mitogen-activated protein kinase kinase kinase 21-like isoform X1 [K17534; EC 2.7.11.25]
  erbb2 (111854099): receptor tyrosine-protein kinase erbB-2 [K05083; EC 2.7.10.1]
  111854121: interleukin-1 receptor type 1-like [K04386]
  map4k4 (111854129): mitogen-activated protein kinase kinase kinase kinase 4 isoform X1 [K04407; EC 2.7.11.1]
  erbb3a (111854164): receptor tyrosine-protein kinase erbB-3 isoform X1 [K05084; EC 2.7.10.1]
  angpt2b (111854266): angiopoietin-2-like isoform X1 [K05466]
  ikbkb (111854363): inhibitor of nuclear factor kappa-B kinase subunit beta [K07209; EC 2.7.11.10]
  mapkapk2a (111854424): MAP kinase-activated protein kinase 2 isoform X1 [K04443; EC 2.7.11.1]
  111854492: cellular tumor antigen p53-like isoform X1 [K04451]
  hspb1 (111854694): heat shock protein beta-1 [K04455]
  111854743: nuclear receptor subfamily 4 group A member 1-like [K04465]
  pdgfrb (111855164): platelet-derived growth factor receptor beta isoform X1 [K05089; EC 2.7.10.1]
  111855173: vascular endothelial growth factor C-like isoform X1 [K05449]
  csf1ra (111855185): macrophage colony-stimulating factor 1 receptor-like isoform X1 [K05090; EC 2.7.10.1]
  ppm1nb (111855217): protein phosphatase 1A-like isoform X1 [K04457; EC 3.1.3.16]
  ngfa (111855250): neurotrophin-7-like isoform X1 [K02582]
  111855289: ribosomal protein S6 kinase alpha-6 isoform X1 [K04373; EC 2.7.11.1]
  111855295: inhibitor of nuclear factor kappa-B kinase subunit gamma [K07210]
  111855422: putative transcription factor p65 homolog [K04735]
  map3k11 (111855427): mitogen-activated protein kinase kinase kinase 11 [K04419; EC 2.7.11.25]
  111855469: mitogen-activated protein kinase 9-like isoform X1 [K04440; EC 2.7.11.24]
  rps6kal (111855496): ribosomal protein S6 kinase alpha-6-like isoform X1 [K04373; EC 2.7.11.1]
  mef2cb (111855608): myocyte-specific enhancer factor 2C isoform X1 [K04454]
  rasa1a (111855610): Ras GTPase-activating protein 1 [K04352]
  111855675: heat shock cognate 71 kDa protein-like [K03283]
  111855702: heat shock cognate 71 kDa protein [K03283]
  map2k4a (111855939): dual specificity mitogen-activated protein kinase kinase 4 isoform X1 [K04430; EC 2.7.12.2]
  cacnb1 (111855959): voltage-dependent L-type calcium channel subunit beta-1 isoform X1 [K04862]
  111855960: mitogen-activated protein kinase kinase kinase 14-like isoform X1 [K04466; EC 2.7.11.25]
  rac1 (111856067): ras-related C3 botulinum toxin substrate 1 [K04392]
  elk1 (111856137): ETS domain-containing protein Elk-1-like isoform X1 [K04375]
  irak1 (111856149): interleukin-1 receptor-associated kinase 1 isoform X1 [K04730; EC 2.7.11.1]
  111856186: mitogen-activated protein kinase 14A-like isoform X1 [K04441; EC 2.7.11.24]
  map3k9 (111856245): mitogen-activated protein kinase kinase kinase 9 isoform X1 [K04417; EC 2.7.11.25]
  nlk2 (111856400): serine/threonine-protein kinase NLK isoform X1 [K04468; EC 2.7.11.24]
  gdnfb (111856500): glial cell line-derived neurotrophic factor-like isoform X1 [K05452]
  cacna1g (111856689): voltage-dependent T-type calcium channel subunit alpha-1G isoform X1 [K04854]
  rac3a (111856750): Ras-related C3 botulinum toxin substrate 3 [K07861]
  mapta (111856785): microtubule-associated protein tau isoform X1 [K04380]
  map2k4b (111856922): dual specificity mitogen-activated protein kinase kinase 4-like isoform X1 [K04430; EC 2.7.12.2]
  ngfb (111856976): nerve growth factor-like [K02582]
  flna (111856989): filamin-A-like [K04437]
  111857113: voltage-dependent L-type calcium channel subunit alpha-1D-like isoform X1 [K04853]
  tgfbr2l (111857200): TGF-beta receptor type-2-like [K04388; EC 2.7.11.30]
  rps6ka3a (111857272): ribosomal protein S6 kinase alpha-3-like [K04373; EC 2.7.11.1]
  fgf6 (111857297): fibroblast growth factor 6 [K04358]
  dusp2 (111857479): dual specificity protein phosphatase 2-like [K04459; EC 3.1.3.16, 3.1.3.48]
  fgf17 (111857500): fibroblast growth factor 17 isoform X1 [K04358]
  fgfr1a (111857512): fibroblast growth factor receptor 1-A-like [K04362; EC 2.7.10.1]
  ppp3cc (111857559): serine/threonine-protein phosphatase 2B catalytic subunit gamma isoform [K04348; EC 3.1.3.16]
  fgf23 (111857581): fibroblast growth factor 23 [K22428]
  dusp1 (111857699): dual specificity protein phosphatase 1 [K21278; EC 3.1.3.16, 3.1.3.48]
  flt4 (111857710): vascular endothelial growth factor receptor 3 isoform X1 [K05097; EC 2.7.10.1]
  mapk1 (111857802): mitogen-activated protein kinase 1 [K04371; EC 2.7.11.24]
  tgfbr2b (111857846): TGF-beta receptor type-2 isoform X1 [K04388; EC 2.7.11.30]
  111858190: ephrin-A3-like isoform X1 [K05462]
  111858191: ephrin-A1-like [K05462]
  111858203: ephrin-A2-like isoform X1 [K05462]
  111858263: fibroblast growth factor 21-like isoform X1 [K22429]
  map3k13 (111858314): mitogen-activated protein kinase kinase kinase 13 [K04422; EC 2.7.11.25]
  fgf8a (111858411): fibroblast growth factor 8 [K04358]
  111858519: mitogen-activated protein kinase kinase kinase kinase 2-like [K04414; EC 2.7.11.1]
  traf2 (111858668): TNF receptor-associated factor 2 [K03173; EC 2.3.2.27]
  111858929: dihydropyridine-sensitive L-type skeletal muscle calcium channel subunit alpha-1-like [K04857]
  111858989: ribosomal protein S6 kinase alpha-5-like [K04445; EC 2.7.11.1]
  ntf3 (111859033): neurotrophin-3-like isoform X1 [K04356]
  ecsit (111859212): evolutionarily conserved signaling intermediate in Toll pathway, mitochondrial isoform X1 [K04405]
  111859225: mitogen-activated protein kinase kinase kinase kinase 2-like isoform X1 [K04414; EC 2.7.11.1]
  fgf24 (111859334): fibroblast growth factor 18-like isoform X1 [K04358]
  111859362: Ras-specific guanine nucleotide-releasing factor 1 [K04349]
  igf2b (111859481): insulin-like growth factor II [K13769]
  dusp8a (111859493): dual specificity protein phosphatase 8-like isoform X1 [K04459; EC 3.1.3.16, 3.1.3.48]
  traf6 (111859511): TNF receptor-associated factor 6-like [K03175; EC 2.3.2.27]
  111859517: tyrosine-protein phosphatase non-receptor type 5-like isoform X1 [K18018; EC 3.1.3.48]
  hras (111859528): GTPase HRas [K02833]
  rps6ka1 (111859649): ribosomal protein S6 kinase alpha-1 isoform X1 [K04373; EC 2.7.11.1]
  111859704: heat shock protein beta-1-like [K04455]
  111859722: voltage-dependent calcium channel gamma-2 subunit-like isoform X1 [K04867]
  111859727: Ras-related C3 botulinum toxin substrate 2 [K07860]
  111859731: voltage-dependent T-type calcium channel subunit alpha-1I-like isoform X1 [K04856]
  111859759: dual specificity mitogen-activated protein kinase kinase 6-like [K04433; EC 2.7.12.2]
  111859769: serine/threonine-protein phosphatase 2B regulatory subunit [K06268]
  111859862: fibroblast growth factor 18-like [K04358]
  111859941: myocyte-specific enhancer factor 2C-like isoform X1 [K04454]
  111859979: Ras-specific guanine nucleotide-releasing factor 2 [K12326]
  111860018: voltage-dependent calcium channel subunit alpha-2\/delta-2-like [K04859]
  111860072: Ras GTPase-activating protein 1 [K04352]
  111860179: neurturin-like [K25414]
  111860235: insulin receptor-like [K04527; EC 2.7.10.1]
  jund (111860238): transcription factor jun-D [K04449]
  mknk2b (111860273): MAP kinase-interacting serine\/threonine-protein kinase 2-like isoform X1 [K04372; EC 2.7.11.1]
  map2k2a (111860367): dual specificity mitogen-activated protein kinase kinase 2 [K04369; EC 2.7.12.2]
  fgf22 (111860524): fibroblast growth factor 22 [K04358]
  prkacba (111860532): cAMP-dependent protein kinase catalytic subunit beta-like isoform X1 [K04345; EC 2.7.11.11]
  111860586: platelet-derived growth factor subunit A-like [K04359]
  il1rl2 (111860702): interleukin-1 receptor type 1-like isoform X1 [K04386]
  fgfr4 (111860895): fibroblast growth factor receptor 4 [K05095; EC 2.7.10.1]
  111860950: dual specificity protein phosphatase 6-like [K21946; EC 3.1.3.16, 3.1.3.48]
  111860952: kit ligand-like [K05461]
  akt2 (111860965): RAC-beta serine/threonine-protein kinase isoform X1 [K04456; EC 2.7.11.1]
  rps6ka3b (111860999): ribosomal protein S6 kinase alpha-3 isoform X1 [K04373; EC 2.7.11.1]
  111861008: RAC-alpha serine\/threonine-protein kinase [K04456; EC 2.7.11.1]

[Compounds on the reference map, across all species]
Calcium cation; Diacylglycerol; Lipopolysaccharide; 3',5'-Cyclic AMP; D-myo-Inositol 1,4,5-trisphosphate

The pathway described above: MAPK signaling pathway - Paramormyrops kingsleyae
KEGG pathway pki04010

[Diseases]
  Short-rib thoracic dysplasia (H02157)

[Related pathways]
  Phosphatidylinositol signaling system; Cell cycle; p53 signaling pathway; Apoptosis; Wnt signaling pathway
